# Phenylalanine metabolism - Sinorhizobium garamanticum
KEGG pathway egi00360
Organism: Sinorhizobium garamanticum (Prokaryotes > Bacteria > Alphaproteobacteria > Sinorhizobium)
The steps and any description are KEGG's general ones. This genome's genes are matched to them by orthology.
Class: Metabolism > Amino acid metabolism

## Reactions
  trans-Cinnamate => cis-3-(3-Carboxyethenyl)-3,5-cyclohexadiene-1,2-diol. trans-Cinnamate + Oxygen + NADH + H+ <=> cis-3-(3-Carboxyethenyl)-3,5-cyclohexadiene-1,2-diol + NAD+ (R06783, EC 1.14.12.19). Catalysed by 3-phenylpropionate/trans-cinnamate dioxygenase ferredoxin reductase component: PZN02_000410, PZN02_003004, PZN02_005824; 3-phenylpropionate/trans-cinnamate dioxygenase ferredoxin component: PZN02_003006, PZN02_005823.
  Phenylacetic acid => Phenylacetyl-CoA. ATP + Phenylacetic acid + CoA <=> AMP + Diphosphate + Phenylacetyl-CoA (R02539, EC 6.2.1.30). Catalysed by phenylacetate-CoA ligase: PZN02_002687.
  5-Carboxy-2-pentenoyl-CoA => (3S)-3-Hydroxyadipyl-CoA. 5-Carboxy-2-pentenoyl-CoA + H2O <=> (3S)-3-Hydroxyadipyl-CoA (R06942, EC 4.2.1.17). Catalysed by enoyl-CoA hydratase: PZN02_000852.
  (3S)-3-Hydroxyadipyl-CoA => 3-Oxoadipyl-CoA. (3S)-3-Hydroxyadipyl-CoA + NAD+ <=> 3-Oxoadipyl-CoA + NADH + H+ (R06941, EC 1.1.1.157). Catalysed by 3-hydroxybutyryl-CoA dehydrogenase: PZN02_001912.
  Phenylpropanoate => cis-3-(Carboxy-ethyl)-3,5-cyclo-hexadiene-1,2-diol. Phenylpropanoate + Oxygen + NADH + H+ <=> cis-3-(Carboxy-ethyl)-3,5-cyclo-hexadiene-1,2-diol + NAD+ (R06782, EC 1.14.12.19). Catalysed by 3-phenylpropionate/trans-cinnamate dioxygenase ferredoxin reductase component: PZN02_000410, PZN02_003004, PZN02_005824; 3-phenylpropionate/trans-cinnamate dioxygenase ferredoxin component: PZN02_003006, PZN02_005823.
  Phenylpyruvate <=> L-Phenylalanine. L-Phenylalanine + 2-Oxoglutarate <=> Phenylpyruvate + L-Glutamate (R00694, EC 2.6.1.1, 2.6.1.57, 2.6.1.9). Catalysed by aspartate aminotransferase: PZN02_001301, PZN02_002377, PZN02_004502, PZN02_005972; histidinol-phosphate aminotransferase: PZN02_000070, hisC (PZN02_001321), hisC (PZN02_001894), hisC (PZN02_006400); aromatic-amino-acid transaminase: tatA (PZN02_000917).
  D-Phenylalanine => Phenylpyruvate. D-Phenylalanine + H2O + Quinone <=> Phenylpyruvate + Ammonia + Hydroquinone (R01374, EC 1.4.5.1). Catalysed by D-amino-acid dehydrogenase: PZN02_005936.
  Phenylpyruvate => 2-Hydroxyphenylacetate. Phenylpyruvate + Oxygen <=> 2-Hydroxyphenylacetate + CO2 (R01372, EC 1.13.11.27). Catalysed by 4-hydroxyphenylpyruvate dioxygenase: hppD (PZN02_001614).
  D-Phenylalanine <=> Phenylpyruvate. D-Phenylalanine + 2-Oxoglutarate <=> Phenylpyruvate + D-Glutamate (R01582, EC 2.6.1.21). Catalysed by D-alanine transaminase: PZN02_003652.
  2-Phenylacetamide => Phenylacetic acid. 2-Phenylacetamide + H2O <=> Phenylacetic acid + Ammonia (R02540, EC 3.5.1.4). Catalysed by amidase: PZN02_003381.
  L-Phenylalanine => N-Acetyl-L-phenylalanine. Acetyl-CoA + L-Phenylalanine <=> CoA + N-Acetyl-L-phenylalanine (R00693, EC 2.3.1.53). Catalysed by L-phenylalanine/L-methionine N-acetyltransferase: PZN02_000856.
  L-Phenylalanine => 2-Phenylacetamide. L-Phenylalanine + Oxygen <=> 2-Phenylacetamide + CO2 (R00698, EC 1.11.1.21). Catalysed by catalase-peroxidase: katG (PZN02_005578).
  L-Phenylalanine => Phenethylamine. L-Phenylalanine <=> Phenethylamine + CO2 (R00699, EC 4.1.1.28). Catalysed by aromatic-L-amino-acid/L-tryptophan decarboxylase: PZN02_001236.
  L-Phenylalanine => L-Tyrosine. Tetrahydrobiopterin + L-Phenylalanine + Oxygen <=> Dihydrobiopterin + L-Tyrosine + H2O (R01795, EC 1.14.16.1). Catalysed by phenylalanine-4-hydroxylase: PZN02_003883.
